Organism: Galdieria sulphuraria
Source: MapMan bin assignment (Mercator4 X4, Ensembl Plants 39)

SecA1 component (2):
Gasu_40020, Gasu_53400

SecY1 component (1):
Gasu_40340

MapMan bin: Protein translocation > chloroplast > thylakoid membrane Sec1 translocation system
Identifier: 23.1.5
Parent bin: Protein translocation > chloroplast
Child terms with annotated genes: Protein translocation > chloroplast > thylakoid membrane Sec1 translocation system > SecA1 component (2); Protein translocation > chloroplast > thylakoid membrane Sec1 translocation system > SecY1 component (1)
